Phosphonate and phosphinate metabolism - Bradyrhizobium yuanmingense CB1024
KEGG pathway byu00440
Organism: Bradyrhizobium yuanmingense CB1024 (Prokaryotes > Bacteria > Alphaproteobacteria > Hyphomicrobiales)
Derived from the reference map by orthology, which does not show that the pathway is active here.
Only part of this genome's gene assignments is listed here.
Class: Metabolism > Metabolism of other amino acids

Natural products containing carbon-phosphorous bonds, so-called C-P compounds, are derivatives of phosphonate and phosphinate with substitution of alkyl group for hydrogen of phosphorus-hydrogen bonds. C-P compounds have been found in many organisms, but only protists and bacteria, mostly Actinobacteria, have biosynthetic capacity. A common reaction in the biosynthetic pathway is C-P bond forming reaction from phosphoenolpyruvate (PEP) to phosphonopyruvate (PnPy) catalyzed by PEP phosphomutase. 2-Aminoethylphosphonate (AEP) is the most abundant C-P compound in the natural world. AEP derivatives include phosphonoprotein, phosphonoglycan, and phosphonolipid. Other known C-P compounds are bioactive substances used in medicine (antibiotics) and agriculture (herbicide) such as fosfomycin, FR-33289, rhizocticin, and bialaphos.

Reactions:
Phosphoenolpyruvate <=> 3-Phosphonopyruvate (R00661, EC 5.4.2.9). Catalysed by phosphoenolpyruvate phosphomutase: aepX (N2605_25730).
Methylphosphonate => alpha-D-Ribose 1-methylphosphonate 5-triphosphate. ATP + Methylphosphonate <=> alpha-D-Ribose 1-methylphosphonate 5-triphosphate + Adenine (R10185, EC 2.7.8.37). Catalysed by alpha-D-ribose 1-methylphosphonate 5-triphosphate synthase subunit PhnL: phnL (N2605_01950); alpha-D-ribose 1-methylphosphonate 5-triphosphate synthase subunit PhnH: phnH (N2605_01930); alpha-D-ribose 1-methylphosphonate 5-triphosphate synthase subunit PhnG: phnG (N2605_01925).
alpha-D-Ribose 1,2-cyclic phosphate 5-phosphate => D-Ribose 1,5-bisphosphate. alpha-D-Ribose 1,2-cyclic phosphate 5-phosphate + H2O <=> D-Ribose 1,5-bisphosphate (R10205, EC 3.1.4.55). Catalysed by phosphoribosyl 1,2-cyclic phosphate phosphodiesterase: N2605_17040.
